alpha-Linolenic acid metabolism in unclassified Oscillospiraceae (metagenomic species pangenome msp_0240)
Subsystem of Gut microbiome atlas model msp_0240, a genome-scale metabolic model of unclassified Oscillospiraceae (metagenomic species pangenome msp_0240). It holds 9 reactions.
The model file names no subsystems; reactions are grouped by the subsystem or pathway that their identifiers have in BiGG, VMH, KEGG or MetaCyc, so a group may be only a fragment of its pathway.

1. rxn07679, EC 4.2.1.17, 4.2.1.74
   H2O + trans-2-Enoyl-OPC8-CoA => 3-Hydroxy-OPC8-CoA  (cytosol)

2. rxn07680, EC 1.1.1.35, 1.1.1.211
   NADH + H+ + 3-Oxo-OPC8-CoA => NAD + 3-Hydroxy-OPC8-CoA  (cytosol)

3. rxn07681, EC 2.3.1.16
   CoA + 3-Oxo-OPC8-CoA => Acetyl-CoA + OPC6-CoA  (cytosol)

4. rxn07683, EC 4.2.1.17, 4.2.1.74
   H2O + trans-2-Enoyl-OPC6-CoA => 3-Hydroxy-OPC6-CoA  (cytosol)

5. rxn07684, EC 1.1.1.35, 1.1.1.211
   NADH + H+ + 3-Oxo-OPC6-CoA => NAD + 3-Hydroxy-OPC6-CoA  (cytosol)

6. rxn07685, EC 2.3.1.16
   CoA + 3-Oxo-OPC6-CoA => Acetyl-CoA + OPC4-CoA  (cytosol)

7. rxn07687, EC 4.2.1.17, 4.2.1.74
   H2O + trans-2-Enoyl-OPC4-CoA => 3-Hydroxy-OPC4-CoA  (cytosol)

8. rxn07688, EC 1.1.1.35, 1.1.1.211
   NADH + H+ + 3-Oxo-OPC4-CoA => NAD + 3-Hydroxy-OPC4-CoA  (cytosol)

9. rxn07689, EC 2.3.1.16
   CoA + 3-Oxo-OPC4-CoA => Acetyl-CoA + (+)-7-Isojasmonic acid CoA  (cytosol)